L-methionine biosynthesis via de novo pathway in Fructobacillus pseudoficulneus

Class: Amino-acid biosynthesis. Proteins placed by automatic annotation (unreviewed entries).

Sub-pathway: L-homoserine from L-aspartate
Step 1 of 3: aspartate kinase (EC 2.7.2.4). Genes: FPFC_010930 (A0A3F3GR62)
  L-aspartate + ATP = 4-phospho-L-aspartate + ADP [RHEA:23776]
Step 2 of 3: aspartate-semialdehyde dehydrogenase (EC 1.2.1.11). Genes: asd (FPFC_010890, A0A3F3GR33)
  L-aspartate 4-semialdehyde + phosphate + NADP(+) = 4-phospho-L-aspartate + NADPH + H(+) [RHEA:24284]
Step 3 of 3: homoserine dehydrogenase (EC 1.1.1.3). Genes: FPFC_010910 (A0A3F3H6N7)
  L-homoserine + NADP(+) = L-aspartate 4-semialdehyde + NADPH + H(+) [RHEA:15761]

Sub-pathway: O-acetyl-L-homoserine from L-homoserine
Step 1 of 1: homoserine O-acetyltransferase (EC 2.3.1.31). Genes: metAA (FPFC_031200, A0A3F3GVU5)
  L-homoserine + acetyl-CoA = O-acetyl-L-homoserine + CoA [RHEA:13701]
